L-histidine degradation into L-glutamate in Amblyomma triste

Class: Amino-acid degradation. Proteins placed by automatic annotation (unreviewed entries).

Sub-pathway: N-formimidoyl-L-glutamate from L-histidine
Step 1 of 3: histidine ammonia-lyase (EC 4.3.1.3). Genes: A0A023GLT3
  L-histidine = trans-urocanate + NH4(+) [RHEA:21232]
Step 3 of 3: imidazolonepropionase (EC 3.5.2.7). Genes: A0A023GCN7
  4-imidazolone-5-propanoate + H2O = N-formimidoyl-L-glutamate [RHEA:23660]
